Organism: Triticum aestivum
Source: MapMan bin assignment (PLAZA 5.0)

Genes assigned to this bin (3):
- LOC123060447 (DNA mismatch repair protein MSH7)
- LOC123068987 (DNA mismatch repair protein MSH7)
- LOC542874 (DNA mismatch repair protein MSH7)

MapMan bin: DNA damage response > mismatch repair (MMR) > MSH2-x mismatch repair heterodimer components > component MSH7
Identifier: 14.7.1.4
Parent bin: DNA damage response > mismatch repair (MMR) > MSH2-x mismatch repair heterodimer components
